DUMP biosynthesis in Cellulomonas soli

Class: Pyrimidine metabolism. Proteins placed by automatic annotation (unreviewed entries).

Sub-pathway: dUMP from dCTP
Step 1 of 1: dCTP deaminase (dUMP-forming) (EC 3.5.4.30). Genes: dcd (CSO01_23110, A0A512PEI4)
  dCTP + 2 H2O = dUMP + NH4(+) + diphosphate [RHEA:19205]

Sub-pathway: dUMP from dCTP (dUTP route)
Step 2 of 2: dUTP diphosphatase (EC 3.6.1.23). Genes: dut (CSO01_06950, A0A512P9V5)
  dUTP + H2O = dUMP + diphosphate + H(+) [RHEA:10248]
